One subsystem of Path2Models BMID000000141157, a genome-scale metabolic model of Rickettsia africae (strain ESF-5): 43 reactions and 7 genes.
The model assigns no subsystems; reactions are grouped by the KEGG pathway of their KEGG reaction, so a group may be only a fragment of its pathway. Arrows are two-way because the pipeline did not curate directions.

1. R07765, EC 1.3.1.93
   H(+) + NADH(2-) + (2E)-Octadecenoyl-[acp] ⇌ Octadecanoyl-[acyl-carrier protein] + NAD(+)  (intracellular)
   Genes: RAF_ORF0462
   KEGG R07765

2. Acyl-[acyl-carrier-protein],hydrogen-donor:oxygen oxidoreductase, EC 1.14.19.2
   Oleoyl-[acyl-carrier protein] + 2 H2O + an oxidized electron acceptor ⇌ Octadecanoyl-[acyl-carrier protein] + AH2 + dioxygen  (intracellular)
   Genes: RAF_ORF0055
   KEGG R03370

3. Hexadecanoyl-[acyl-carrier protein]:malonyl-CoA C-acyltransferase(decarboxylating, oxoacyl- and enoyl-reducing), EC 1.3.1.9, 2.3.1.86
   H(+) + NADH(2-) + trans-Hexadec-2-enoyl-[acp] ⇌ NAD(+) + palmitoyl-[acyl-carrier protein]  (intracellular)
   Genes: RAF_ORF0462
   KEGG R04969

4. R07762, EC 2.3.1.179, 2.3.1.199, 2.3.1.41
   CO(2) + 3-Oxostearoyl-[acp] + holo-[acyl-carrier protein] ⇌ carboxyacetyl-[acyl-carrier protein] + palmitoyl-[acyl-carrier protein]  (intracellular)
   Genes: RAF_ORF1080
   KEGG R07762

5. Hexadecanoyl-[acyl-carrier protein:malonyl-CoA C-acyltransferase(decarboxylating, oxoacyl- and enoyl-reducing and thioester-hydrolysing), EC 1.3.1.10, 2.3.1.85
   H(+) + trans-Hexadec-2-enoyl-[acp] + NADPH ⇌ NADP(+) + palmitoyl-[acyl-carrier protein]  (intracellular)
   Genes: RAF_ORF0462
   KEGG R04970

6. R07763, EC 1.1.1.100
   H(+) + 3-Oxostearoyl-[acp] + NADPH ⇌ 3-Hydroxyoctadecanoyl-[acp] + NADP(+)  (intracellular)
   Genes: RAF_ORF1078
   KEGG R07763

7. R07764, EC 4.2.1.134
   H2O + (2E)-Octadecenoyl-[acp] ⇌ 3-Hydroxyoctadecanoyl-[acp]  (intracellular)
   Genes: RAF_ORF0009
   KEGG R07764

8. (3R)-3-Hydroxypalmitoyl-[acyl-carrier-protein]:NADP+ oxidoreductase, EC 1.1.1.100, 2.3.1.85, 2.3.1.86
   H(+) + 3-oxopalmitoyl-[acyl-carrier protein] + NADPH ⇌ (3R)-3-Hydroxypalmitoyl-[acyl-carrier protein] + NADP(+)  (intracellular)
   Genes: RAF_ORF1078
   KEGG R04543

9. (3R)-3-Hydroxypalmitoyl-[acyl-carrier-protein] hydro-lyase, EC 2.3.1.85, 2.3.1.86, 4.2.1.59, 4.2.1.61
   H2O + trans-Hexadec-2-enoyl-[acp] ⇌ (3R)-3-Hydroxypalmitoyl-[acyl-carrier protein]  (intracellular)
   Genes: RAF_ORF0009
   KEGG R04544

10. (3R)-3-Hydroxytetradecanoyl-[acyl-carrier-protein]:NADP+ oxidoreductase, EC 1.1.1.100, 2.3.1.85, 2.3.1.86
   H(+) + 3-Oxotetradecanoyl-[acp] + NADPH ⇌ (3R)-3-Hydroxytetradecanoyl-[acyl-carrier protein] + NADP(+)  (intracellular)
   Genes: RAF_ORF1078
   KEGG R04566

11. (3R)-3-Hydroxypalmitoyl-[acyl-carrier-protein] hydro-lyase, EC 2.3.1.85, 2.3.1.86, 4.2.1.59, 4.2.1.61
   H2O + trans-Tetradec-2-enoyl-[acp] ⇌ (3R)-3-Hydroxytetradecanoyl-[acyl-carrier protein]  (intracellular)
   Genes: RAF_ORF0009
   KEGG R04568

12. (3R)-3-Hydroxydodecanoyl-[acyl-carrier-protein]:NADP+ oxidoreductase, EC 1.1.1.100, 2.3.1.85, 2.3.1.86
   H(+) + 3-Oxododecanoyl-[acp] + NADPH ⇌ (R)-3-Hydroxydodecanoyl-[acp] + NADP(+)  (intracellular)
   Genes: RAF_ORF1078
   KEGG R04964

13. (3R)-3-Hydroxybutanoyl-[acyl-carrier-protein] hydro-lyase, EC 2.3.1.85, 2.3.1.86, 4.2.1.58, 4.2.1.59, 4.2.1.60, 4.2.1.61
   H2O + trans-Dodec-2-enoyl-[acp] ⇌ (R)-3-Hydroxydodecanoyl-[acp]  (intracellular)
   Genes: RAF_ORF0009
   KEGG R04965

14. (3R)-3-Hydroxydecanoyl-[acyl-carrier-protein]:NADP+ oxidoreductase, EC 1.1.1.100, 2.3.1.85, 2.3.1.86
   H(+) + 3-Oxodecanoyl-[acp] + NADPH ⇌ (3R)-3-Hydroxydecanoyl-[acyl-carrier protein] + NADP(+)  (intracellular)
   Genes: RAF_ORF1078
   KEGG R04534

15. (3R)-3-Hydroxybutanoyl-[acyl-carrier-protein] hydro-lyase, EC 2.3.1.85, 2.3.1.86, 4.2.1.58, 4.2.1.59, 4.2.1.60, 4.2.1.61
   H2O + trans-Dec-2-enoyl-[acp] ⇌ (3R)-3-Hydroxydecanoyl-[acyl-carrier protein]  (intracellular)
   Genes: RAF_ORF0009
   KEGG R04535

16. (3R)-3-Hydroxyoctanoyl-[acyl-carrier-protein]:NADP+ oxidoreductase, EC 1.1.1.100, 2.3.1.85, 2.3.1.86
   H(+) + 3-Oxooctanoyl-[acp] + NADPH ⇌ (3R)-3-Hydroxyoctanoyl-[acyl-carrier protein] + NADP(+)  (intracellular)
   Genes: RAF_ORF1078
   KEGG R04536

17. (3R)-3-Hydroxybutanoyl-[acyl-carrier-protein] hydro-lyase, EC 2.3.1.85, 2.3.1.86, 4.2.1.58, 4.2.1.59, 4.2.1.61
   H2O + trans-Oct-2-enoyl-[acp] ⇌ (3R)-3-Hydroxyoctanoyl-[acyl-carrier protein]  (intracellular)
   Genes: RAF_ORF0009
   KEGG R04537

18. (3R)-3-Hydroxyhexanoyl-[acyl-carrier-protein]:NADP+ oxidoreductase, EC 1.1.1.100, 2.3.1.85, 2.3.1.86
   H(+) + 3-Oxohexanoyl-[acp] + NADPH ⇌ (R)-3-Hydroxyhexanoyl-[acp] + NADP(+)  (intracellular)
   Genes: RAF_ORF1078
   KEGG R04953

19. (3R)-3-Hydroxybutanoyl-[acyl-carrier-protein] hydro-lyase, EC 2.3.1.85, 2.3.1.86, 4.2.1.58, 4.2.1.59
   H2O + trans-Hex-2-enoyl-[acp] ⇌ (R)-3-Hydroxyhexanoyl-[acp]  (intracellular)
   Genes: RAF_ORF0009
   KEGG R04954

20. (3R)-3-Hydroxybutanoyl-[acyl-carrier protein]:NADP+ oxidoreductase, EC 1.1.1.100, 2.3.1.85, 2.3.1.86
   H(+) + acetoacetyl-[acyl-carrier protein] + NADPH ⇌ NADP(+) + (3R)-3-Hydroxybutanoyl-[acyl-carrier protein]  (intracellular)
   Genes: RAF_ORF1078
   KEGG R04533

21. (3R)-3-Hydroxybutanoyl-[acyl-carrier-protein] hydro-lyase, EC 4.2.1.58, 4.2.1.59
   H2O + But-2-enoyl-[acyl-carrier protein] ⇌ (3R)-3-Hydroxybutanoyl-[acyl-carrier protein]  (intracellular)
   Genes: RAF_ORF0009
   KEGG R04428

22. Tetradecanoyl-[acyl-carrier protein]:malonyl-CoA C-acyltransferase(decarboxylating, oxoacyl- and enoyl-reducing and thioester-hydrolysing), EC 1.3.1.10, 2.3.1.85
   H(+) + trans-Tetradec-2-enoyl-[acp] + NADPH ⇌ NADP(+) + myristoyl-[acyl-carrier protein]  (intracellular)
   Genes: RAF_ORF0462
   KEGG R04967

23. Tetradecanoyl-[acyl-carrier protein]:malonyl-[acyl-carrier-protein] C-acyltransferase (decarboxylating), EC 2.3.1.179, 2.3.1.180, 2.3.1.41, 2.3.1.85, 2.3.1.86
   CO(2) + 3-oxopalmitoyl-[acyl-carrier protein] + holo-[acyl-carrier protein] ⇌ carboxyacetyl-[acyl-carrier protein] + myristoyl-[acyl-carrier protein]  (intracellular)
   Genes: RAF_ORF1080
   KEGG R04968

24. Acyl-[acyl-carrier-protein]:malonyl-[acyl-carrier-protein] C-acyltransferase (decarboxylating), EC 2.3.1.179, 2.3.1.180, 2.3.1.41, 2.3.1.85, 2.3.1.86
   acetyl-[acyl-carrier protein] + carboxyacetyl-[acyl-carrier protein] ⇌ acetoacetyl-[acyl-carrier protein] + CO(2) + holo-[acyl-carrier protein]  (intracellular)
   Genes: RAF_ORF1093 or RAF_ORF1080
   KEGG R04355

25. acetyl-CoA:[acyl-carrier-protein] S-acetyltransferase, EC 2.3.1.179, 2.3.1.180, 2.3.1.38, 2.3.1.41, 2.3.1.85, 2.3.1.86
   CoA + acetyl-[acyl-carrier protein] ⇌ acetyl-CoA(4-) + holo-[acyl-carrier protein]  (intracellular)
   Genes: RAF_ORF1093
   KEGG R01624

26. dodecanoyl-[acyl-carrier-protein]:malonyl-[acyl-carrier-protein] C-acyltransferase (decarboxylating), EC 2.3.1.179, 2.3.1.180, 2.3.1.41, 2.3.1.85, 2.3.1.86
   CO(2) + 3-Oxotetradecanoyl-[acp] + holo-[acyl-carrier protein] ⇌ carboxyacetyl-[acyl-carrier protein] + a dodecanoyl-[acp]  (intracellular)
   Genes: RAF_ORF1080
   KEGG R04726

27. Dodecanoyl-[acyl-carrier protein]:malonyl-CoA C-acyltransferase(decarboxylating, oxoacyl- and enoyl-reducing), EC 1.3.1.9, 2.3.1.86
   H(+) + NADH(2-) + trans-Dodec-2-enoyl-[acp] ⇌ a dodecanoyl-[acp] + NAD(+)  (intracellular)
   Genes: RAF_ORF0462
   KEGG R04724

28. Dodecanoyl-[acyl-carrier protein]: malonyl-CoA C-acyltransferase(decarboxylating, oxoacyl- and enoyl-reducing and thioester-hydrolysing), EC 1.3.1.10, 2.3.1.85
   H(+) + trans-Dodec-2-enoyl-[acp] + NADPH ⇌ NADP(+) + a dodecanoyl-[acp]  (intracellular)
   Genes: RAF_ORF0462
   KEGG R04725

29. Dodecanoyl-[acyl-carrier-protein] hydrolase, EC 3.1.2.14, 3.1.2.21
   H2O + a dodecanoyl-[acp] ⇌ H(+) + laurate + holo-[acyl-carrier protein]  (intracellular)
   KEGG R04014

30. Decanoyl-[acyl-carrier protein]:malonyl-[acyl-carrier-protein] C-acyltransferase (decarboxylating), EC 2.3.1.179, 2.3.1.180, 2.3.1.41, 2.3.1.85, 2.3.1.86
   CO(2) + 3-Oxododecanoyl-[acp] + holo-[acyl-carrier protein] ⇌ decanoyl-[acyl-carrier protein] + carboxyacetyl-[acyl-carrier protein]  (intracellular)
   Genes: RAF_ORF1080
   KEGG R04963

31. Decanoyl-[acyl-carrier protein]:malonyl-CoA C-acyltransferase(decarboxylating, oxoacyl- and enoyl-reducing), EC 1.3.1.9, 2.3.1.86
   H(+) + NADH(2-) + trans-Dec-2-enoyl-[acp] ⇌ decanoyl-[acyl-carrier protein] + NAD(+)  (intracellular)
   Genes: RAF_ORF0462
   KEGG R04961

32. Decanoyl-[acyl-carrier protein]:malonyl-CoA C-acyltransferase(decarboxylating, oxoacyl- and enoyl-reducing and thioester-hydrolysing), EC 1.3.1.10, 2.3.1.85
   H(+) + trans-Dec-2-enoyl-[acp] + NADPH ⇌ decanoyl-[acyl-carrier protein] + NADP(+)  (intracellular)
   Genes: RAF_ORF0462
   KEGG R04962

33. Octanoyl-[acyl-carrier protein]:malonyl-CoA C-acyltransferase(decarboxylating, oxoacyl- and enoyl-reducing and thioester-hydrolysing), EC 1.3.1.10, 2.3.1.85
   H(+) + trans-Oct-2-enoyl-[acp] + NADPH ⇌ NADP(+) + octanoyl-[acyl-carrier protein]  (intracellular)
   Genes: RAF_ORF0462
   KEGG R04959

34. Hexanoyl-[acyl-carrier protein]:oxoacyl- and enoyl-reducing and thioester-hydrolysing), EC 1.3.1.10, 2.3.1.85
   H(+) + trans-Hex-2-enoyl-[acp] + NADPH ⇌ Hexanoyl-[acp] + NADP(+)  (intracellular)
   Genes: RAF_ORF0462
   KEGG R04956

35. hexanoyl-[acyl-carrier protein]:malonyl-[acyl-carrier-protein] C-acyltransferase (decarboxylating), EC 2.3.1.179, 2.3.1.180, 2.3.1.41, 2.3.1.85, 2.3.1.86
   CO(2) + 3-Oxooctanoyl-[acp] + holo-[acyl-carrier protein] ⇌ carboxyacetyl-[acyl-carrier protein] + Hexanoyl-[acp]  (intracellular)
   Genes: RAF_ORF1080
   KEGG R04957

36. Hexanoyl-[acyl-carrier protein]:malonyl-CoA C-acyltransferase(decarboxylating, oxoacyl- and enoyl-reducing), EC 1.3.1.9, 2.3.1.86
   H(+) + NADH(2-) + trans-Hex-2-enoyl-[acp] ⇌ Hexanoyl-[acp] + NAD(+)  (intracellular)
   Genes: RAF_ORF0462
   KEGG R04955

37. Tetradecanoyl-[acyl-carrier protein]:malonyl-CoA C-acyltransferase(decarboxylating, oxoacyl- and enoyl-reducing), EC 1.3.1.9, 2.3.1.86
   H(+) + NADH(2-) + trans-Tetradec-2-enoyl-[acp] ⇌ myristoyl-[acyl-carrier protein] + NAD(+)  (intracellular)
   Genes: RAF_ORF0462
   KEGG R04966

38. Octanoyl-[acyl-carrier protein]:malonyl-CoA C-acyltransferase(decarboxylating, oxoacyl- and enoyl-reducing), EC 1.3.1.9, 2.3.1.86
   H(+) + NADH(2-) + trans-Oct-2-enoyl-[acp] ⇌ NAD(+) + octanoyl-[acyl-carrier protein]  (intracellular)
   Genes: RAF_ORF0462
   KEGG R04958

39. Butyryl-[acyl-carrier protein]:malonyl-CoA C-acyltransferase(decarboxylating, oxoacyl- and enoyl-reducing), EC 1.3.1.9, 2.3.1.86
   H(+) + NADH(2-) + But-2-enoyl-[acyl-carrier protein] ⇌ Butyryl-[acp] + NAD(+)  (intracellular)
   Genes: RAF_ORF0462
   KEGG R04429

40. butyryl-[acyl-carrier protein]:malonyl-[acyl-carrier-protein] C-acyltransferase (decarboxylating), EC 2.3.1.179, 2.3.1.180, 2.3.1.41, 2.3.1.85, 2.3.1.86
   CO(2) + 3-Oxohexanoyl-[acp] + holo-[acyl-carrier protein] ⇌ carboxyacetyl-[acyl-carrier protein] + Butyryl-[acp]  (intracellular)
   Genes: RAF_ORF1080
   KEGG R04952

41. Butyryl-[acyl-carrier protein]:malonyl-CoA C-acyltransferase(decarboxylating, oxoacyl- and enoyl-reducing and thioester-hydrolysing), EC 1.3.1.10
   H(+) + But-2-enoyl-[acyl-carrier protein] + NADPH ⇌ Butyryl-[acp] + NADP(+)  (intracellular)
   Genes: RAF_ORF0462
   KEGG R04430

42. Octanoyl-[acyl-carrier protein]:malonyl-[acyl-carrier-protein] C-acyltransferase (decarboxylating), EC 2.3.1.179, 2.3.1.180, 2.3.1.41, 2.3.1.85, 2.3.1.86
   CO(2) + 3-Oxodecanoyl-[acp] + holo-[acyl-carrier protein] ⇌ carboxyacetyl-[acyl-carrier protein] + octanoyl-[acyl-carrier protein]  (intracellular)
   Genes: RAF_ORF1080
   KEGG R04960

43. Malonyl-CoA:[acyl-carrier-protein] S-malonyltransferase, EC 2.3.1.0, 2.3.1.39, 2.3.1.85, 2.3.1.86
   CoA + carboxyacetyl-[acyl-carrier protein] ⇌ malonyl-CoA(5-) + holo-[acyl-carrier protein]  (intracellular)
   Genes: RAF_ORF1024
   KEGG R01626

Genes: RAF_ORF0462, RAF_ORF0009, RAF_ORF1080, RAF_ORF1078, RAF_ORF1093, RAF_ORF1024, RAF_ORF0055

Subsystem: Fatty acid biosynthesis